Organism: Estrella lausannensis. Proteins placed by automatic annotation (unreviewed entries).

Member: ribonucleoside-diphosphate reductase (EC 1.17.4.1). Genes: nrdA (ELAC_0190, A0A0H5DMY0), nrdB (ELAC_0189, A0A0H5E2X1)
  a 2'-deoxyribonucleoside 5'-diphosphate + [thioredoxin]-disulfide + H2O = a ribonucleoside 5'-diphosphate + [thioredoxin]-dithiol [RHEA:23252]

Pathway: DNA replication (genetic information processing) in Estrella lausannensis.
